A KEGG organism pathway
Organism: Stieleria neptunia (Prokaryotes > Bacteria > Planctomycetota > Stieleria)
The steps and any description are KEGG's general ones. This genome's genes are matched to them by orthology.

Genes
nth (Enr13x_49910): Endonuclease III [K10773; EC 3.2.2.-, 4.2.99.18]
Enr13x_00690: Uracil DNA glycosylase superfamily protein [K10800; EC 3.2.2.-]
mutY (Enr13x_56010): A/G-specific adenine glycosylase [K03575; EC 3.2.2.31]
Enr13x_19310: 3-methyladenine DNA glycosylase [K03652; EC 3.2.2.21]
mutM (Enr13x_65690): Formamidopyrimidine-DNA glycosylase [K10563; EC 3.2.2.23, 4.2.99.18]
nei1 (Enr13x_10440): Endonuclease 8 1 [K05522; EC 3.2.2.-, 4.2.99.18]
alkA (Enr13x_27280): DNA-3-methyladenine glycosylase [K01247; EC 3.2.2.21]
Enr13x_01760: Uracil DNA glycosylase superfamily protein [K21929; EC 3.2.2.27]
Enr13x_48320: Uracil DNA glycosylase superfamily protein [K21929; EC 3.2.2.27]
exoA (Enr13x_54030): Exodeoxyribonuclease [K01142; EC 3.1.11.2]
polA (Enr13x_29200): DNA polymerase I [K02335; EC 2.7.7.7]
recJ (Enr13x_00440): Single-stranded-DNA-specific exonuclease RecJ [K07462; EC 3.1.-.-]
ligA (Enr13x_30290): DNA ligase [K01972; EC 6.5.1.2]

Name of this pathway: Base excision repair - Stieleria neptunia
KEGG pathway snep03410
Class: Genetic Information Processing > Replication and repair
